AGORA2 Paeniclostridium sordellii SSCC35109: Nucleotide salvage pathway
Organism: Paeniclostridium sordellii SSCC35109
4 reactions and 5 genes.
Reactions are grouped by the subsystem they have in other AGORA2 strains.

reaction | equation | compartment | EC | gene rule | PMID
Adenine Phosphoribosyltransferase | Adenine + 5-Phospho-alpha-D-ribose 1-diphosphate → AMP + Diphosphate | cytoplasm | 2.4.2.7, 2.4.2.8 | Paeniclostridium_sordellii_SSCC35109__.RAST.CDS.3098 | -
Guanine Phosphoribosyltransferase | Guanine + 5-Phospho-alpha-D-ribose 1-diphosphate → GMP + Diphosphate | cytoplasm | 2.4.2.22, 2.4.2.7, 2.4.2.8 | Paeniclostridium_sordellii_SSCC35109__.RAST.CDS.2848 or Paeniclostridium_sordellii_SSCC35109__.RAST.CDS.2528 | -
Hypoxanthine Phosphoribosyltransferase (Hypoxanthine) | Hypoxanthine + 5-Phospho-alpha-D-ribose 1-diphosphate → IMP + Diphosphate | cytoplasm | 2.4.2.8 | Paeniclostridium_sordellii_SSCC35109__.RAST.CDS.2848 or Paeniclostridium_sordellii_SSCC35109__.RAST.CDS.2528 | -
uracil phosphoribosyltransferase | 5-Phospho-alpha-D-ribose 1-diphosphate + uracil → Diphosphate + UMP | cytoplasm | 2.4.2.9 | (Paeniclostridium_sordellii_SSCC35109__.RAST.CDS.2602 or Paeniclostridium_sordellii_SSCC35109__.RAST.CDS.24) and Paeniclostridium_sordellii_SSCC35109__.RAST.CDS.2602 | -

Genes: Paeniclostridium_sordellii_SSCC35109__.RAST.CDS.3098, Paeniclostridium_sordellii_SSCC35109__.RAST.CDS.2848, Paeniclostridium_sordellii_SSCC35109__.RAST.CDS.2528, Paeniclostridium_sordellii_SSCC35109__.RAST.CDS.2602, Paeniclostridium_sordellii_SSCC35109__.RAST.CDS.24